CDP-diacylglycerol biosynthesis in Phycomyces blakesleeanus NRRL 1555(-)

Class: Phospholipid metabolism. Proteins placed by automatic annotation (unreviewed entries).

Sub-pathway: CDP-diacylglycerol from sn-glycerol 3-phosphate
Step 3 of 3: phosphatidate cytidylyltransferase (EC 2.7.7.41). Genes: PHYBLDRAFT_155625 (A0A162PRW5), PHYBLDRAFT_58849 (A0A162V428), PHYBLDRAFT_116169 (A0A167L432), PHYBLDRAFT_155005 (A0A167NQR3)
  a 1,2-diacyl-sn-glycero-3-phosphate + CTP + H(+) = a CDP-1,2-diacyl-sn-glycerol + diphosphate [RHEA:16229]

Not placed at a step:
Other members. Genes: PHYBLDRAFT_155096 (A0A162UEX1), PHYBLDRAFT_181116 (A0A163DY39)
